UDP-alpha-D-glucuronate biosynthesis in Glossina austeni

Class: Nucleotide-sugar biosynthesis. Proteins placed by automatic annotation (unreviewed entries).

Sub-pathway: UDP-alpha-D-glucuronate from UDP-alpha-D-glucose
Step 1 of 1: UDP-glucose 6-dehydrogenase (EC 1.1.1.22). Genes: GAUT007515 (A0A1A9UKC9), GAUT019341 (A0A1A9UXX4)
  UDP-alpha-D-glucose + 2 NAD(+) + H2O = UDP-alpha-D-glucuronate + 2 NADH + 3 H(+) [RHEA:23596]
